NAD metabolism in Brachyspira aalborgi PC390II
Subsystem of AGORA2 Brachyspira aalborgi PC390II, a genome-scale metabolic model of Brachyspira aalborgi PC390II, version 2.01. It holds 11 reactions and 12 genes.

1. NAD Kinase (NADK), EC 2.7.1.23
   ATP + NAD+ => ADP + H+ + NADP+  (cytosol)
   Genes: Brachyspira_aalborgi_PC390II__.RAST.CDS.498

2. NAD kinase (dTTP) (NADK2), EC 2.7.1.23
   dTTP + NAD+ => dTDP + H+ + NADP+  (cytosol)
   Genes: Brachyspira_aalborgi_PC390II__.RAST.CDS.498

3. Purine-Nucleoside Phosphorylase (PNP), EC 2.4.2.-, 2.4.2.1
   phosphate + N-Ribosylnicotinamide <=> H+ + Nicotinamide + alpha-D-Ribose 1-phosphate  (cytosol)
   Genes: Brachyspira_aalborgi_PC390II__.RAST.CDS.153

4. nicotinamidase (NNAM), EC 3.5.1.19
   H2O + Nicotinamide => Nicotinate + Ammonium  (cytosol)
   Genes: Brachyspira_aalborgi_PC390II__.RAST.CDS.175 or Brachyspira_aalborgi_PC390II__.RAST.CDS.1529 or Brachyspira_aalborgi_PC390II__.RAST.CDS.1915 or Brachyspira_aalborgi_PC390II__.RAST.CDS.104

5. NAPRTase (NAPRT), EC 2.4.2.11
   H+ + Nicotinate + 5-Phospho-alpha-D-ribose 1-diphosphate => Nicotinate D-ribonucleotide + Diphosphate  (cytosol)
   Genes: Brachyspira_aalborgi_PC390II__.RAST.CDS.1521

6. Nicotinate-Nucleotide Adenylyltransferase (NNATr), EC 2.7.7.1, 2.7.7.18
   ATP + H+ + Nicotinate D-ribonucleotide => Deamino-NAD+ + Diphosphate  (cytosol)
   Genes: Brachyspira_aalborgi_PC390II__.RAST.CDS.563

7. NAD synthase (nh3) (NADS1), EC 6.3.1.5, 6.3.5.1
   ATP + Deamino-NAD+ + Ammonium => AMP + H+ + NAD+ + Diphosphate  (cytosol)
   Genes: Brachyspira_aalborgi_PC390II__.RAST.CDS.137 or Brachyspira_aalborgi_PC390II__.RAST.CDS.1574

8. NAD Synthase (Glutamine-Hydrolysing) (NADS2), EC 6.3.5.1
   ATP + Deamino-NAD+ + L-glutamine + H2O => AMP + L-glutamate + H+ + NAD+ + Diphosphate  (cytosol)
   Genes: Brachyspira_aalborgi_PC390II__.RAST.CDS.137 or Brachyspira_aalborgi_PC390II__.RAST.CDS.1574

9. Nicotinate-nucleotide dimethylbenzimidazole phosphoribosyltransferase (NNDMBRT), EC 2.4.2.21
   5,6-Dimethylbenzimidazole + Nicotinate D-ribonucleotide => N1-(5-Phospho-alpha-D-ribosyl)-5,6-dimethylbenzimidazole + H+ + Nicotinate  (cytosol)

10. nucleotide phosphatase (NP1_r), EC 2.4.2.1
   H+ + Nicotinate + alpha-D-Ribose 1-phosphate <=> Nicotinate D-ribonucleoside + phosphate  (cytosol)
   Genes: Brachyspira_aalborgi_PC390II__.RAST.CDS.153

11. Nicotinate D-Ribonucleotide Phosphohydrolase (NT5C), EC 3.1.3.-, 3.1.3.5
   H2O + Nicotinate D-ribonucleotide => Nicotinate D-ribonucleoside + phosphate  (cytosol)
   Genes: Brachyspira_aalborgi_PC390II__.RAST.CDS.1457 or Brachyspira_aalborgi_PC390II__.RAST.CDS.192